L-tryptophan biosynthesis in Venturia effusa

Class: Amino-acid biosynthesis. Proteins placed by automatic annotation (unreviewed entries).

Sub-pathway: L-tryptophan from chorismate
Step 4 of 5: indole-3-glycerol-phosphate synthase (EC 4.1.1.48); phosphoribosylanthranilate isomerase (EC 5.3.1.24); anthranilate synthase (EC 4.1.3.27). Genes: FKW77_001926 (A0A517LJT7)
  1-(2-carboxyphenylamino)-1-deoxy-D-ribulose 5-phosphate + H(+) = (1S,2R)-1-C-(indol-3-yl)glycerol 3-phosphate + CO2 + H2O [RHEA:23476]
  N-(5-phospho-beta-D-ribosyl)anthranilate = 1-(2-carboxyphenylamino)-1-deoxy-D-ribulose 5-phosphate [RHEA:21540]
  chorismate + L-glutamine = anthranilate + pyruvate + L-glutamate + H(+) [RHEA:21732]
Step 5 of 5: tryptophan synthase (EC 4.2.1.20). Genes: TRP3 (FKW77_002173, A0A517LDC9)
  (1S,2R)-1-C-(indol-3-yl)glycerol 3-phosphate + L-serine = D-glyceraldehyde 3-phosphate + L-tryptophan + H2O [RHEA:10532]

Not placed at a step:
Other members. Genes: TRP2 (FKW77_001121, A0A517LDA6)
